Organism: Cenchrus purpureus
Source: MapMan bin assignment (PLAZA 5.0)

Genes assigned to this bin (4):
GWHGAORA054064, GWHGAORA056477, GWHGAORA054114, GWHGAORA057252

MapMan bin: Protein biosynthesis > ribosome biogenesis > small ribosomal subunit (SSU) > SSU proteome > component RPS19
Identifier: 17.1.3.1.21
Parent bin: Protein biosynthesis > ribosome biogenesis > small ribosomal subunit (SSU) > SSU proteome
